MapMan bin: Solute transport > channels > MIP family > small basic intrinsic protein (SIP)
Species: Beta vulgaris subsp. vulgaris
Database: MapMan bin assignment (MapMan store resource 534)
Identifier: 24.3.1.4
Parent bin: Solute transport > channels > MIP family

Genes assigned to this bin (2):
- bv3_064130_qzqg
- bv2_035730_fzwq
